Butanoate metabolism in Metabacillus harenarius

Class: Lipid metabolism. Proteins placed by automatic annotation (unreviewed entries).

Other members. Genes: A9C19_00460 (A0A1L3MLW6)
